1,2-propanediol degradation in Furfurilactobacillus siliginis

Class: Polyol metabolism. Proteins placed by automatic annotation (unreviewed entries).

Member: phosphate propanoyltransferase (EC 2.3.1.222). Genes: IV55_GL001607 (A0A0R2LC49)
  propanoyl-CoA + phosphate = propanoyl phosphate + CoA [RHEA:28046]
